A KEGG organism pathway
Organism: Caminibacter pacificus (Prokaryotes > Bacteria > Campylobacterota > Caminibacter)
The steps and any description are KEGG's general ones. This genome's genes are matched to them by orthology.

## Reactions
* L-Methionine => S-Adenosyl-L-methionine. Orthophosphate + Diphosphate + S-Adenosyl-L-methionine <=> ATP + L-Methionine + H2O (R00177, EC 2.5.1.6). Catalysed by S-adenosylmethionine synthetase: C6V80_02150.
* 3-Dehydroshikimate => 3,5-Dehydroshikimate. 3-Dehydroshikimate + NADP+ <=> 3,5-Dehydroshikimate + NADPH + H+ (R12885, EC 1.1.1.25). Catalysed by shikimate dehydrogenase: C6V80_05435.

This pathway is Biosynthesis of various plant secondary metabolites - Caminibacter pacificus.
KEGG pathway cpaf00999
Class: Metabolism > Biosynthesis of other secondary metabolites
